MapMan bin: amino acid metabolism > synthesis > serine-glycine-cysteine group > serine
Species: Eucalyptus grandis
Database: MapMan bin assignment (MapMan 3, Phytozome 201)
Identifier: 13.1.5.1.1001
Parent bin: amino acid metabolism > synthesis > serine-glycine-cysteine group > serine

Genes assigned to this bin (1):
- serine
